One subsystem of AGORA2 Lactobacillus delbrueckii subsp delbrueckii DSM 20074, a genome-scale metabolic model of Lactobacillus delbrueckii subsp delbrueckii DSM 20074, version 2.01: 118 reactions and 111 genes (part 2 of 3).
Reactions are grouped by the subsystem they have in other AGORA2 strains.

reaction | equation | compartment | EC | gene rule | PMID
Gly-Cys ABC transporter | ATP [cytoplasm] + Gly-Cys [extracellular] + Water [cytoplasm] -> ADP [cytoplasm] + Gly-Cys [cytoplasm] + proton [cytoplasm] + hydrogenphosphate [cytoplasm] | several | - | Lactobacillus_delbrueckii_subsp_delbrueckii_DSM_20074.RAST.CDS.1775 or Lactobacillus_delbrueckii_subsp_delbrueckii_DSM_20074.RAST.CDS.820 or Lactobacillus_delbrueckii_subsp_delbrueckii_DSM_20074.RAST.CDS.1773 or Lactobacillus_delbrueckii_subsp_delbrueckii_DSM_20074.RAST.CDS.818 or Lactobacillus_delbrueckii_subsp_delbrueckii_DSM_20074.RAST.CDS.1774 or Lactobacillus_delbrueckii_subsp_delbrueckii_DSM_20074.RAST.CDS.821 or Lactobacillus_delbrueckii_subsp_delbrueckii_DSM_20074.RAST.CDS.844 or Lactobacillus_delbrueckii_subsp_delbrueckii_DSM_20074.RAST.CDS.1764 or Lactobacillus_delbrueckii_subsp_delbrueckii_DSM_20074.RAST.CDS.817 or Lactobacillus_delbrueckii_subsp_delbrueckii_DSM_20074.RAST.CDS.1765 or Lactobacillus_delbrueckii_subsp_delbrueckii_DSM_20074.RAST.CDS.816 or Lactobacillus_delbrueckii_subsp_delbrueckii_DSM_20074.RAST.CDS.203 or Lactobacillus_delbrueckii_subsp_delbrueckii_DSM_20074.RAST.CDS.1769 or Lactobacillus_delbrueckii_subsp_delbrueckii_DSM_20074.RAST.CDS.204 or Lactobacillus_delbrueckii_subsp_delbrueckii_DSM_20074.RAST.CDS.424 or Lactobacillus_delbrueckii_subsp_delbrueckii_DSM_20074.RAST.CDS.1922 or Lactobacillus_delbrueckii_subsp_delbrueckii_DSM_20074.RAST.CDS.1766 or Lactobacillus_delbrueckii_subsp_delbrueckii_DSM_20074.RAST.CDS.1771 or Lactobacillus_delbrueckii_subsp_delbrueckii_DSM_20074.RAST.CDS.1768 or Lactobacillus_delbrueckii_subsp_delbrueckii_DSM_20074.RAST.CDS.425 or Lactobacillus_delbrueckii_subsp_delbrueckii_DSM_20074.RAST.CDS.1103 or Lactobacillus_delbrueckii_subsp_delbrueckii_DSM_20074.RAST.CDS.553 or Lactobacillus_delbrueckii_subsp_delbrueckii_DSM_20074.RAST.CDS.1723 or Lactobacillus_delbrueckii_subsp_delbrueckii_DSM_20074.RAST.CDS.1770 or Lactobacillus_delbrueckii_subsp_delbrueckii_DSM_20074.RAST.CDS.1869 or Lactobacillus_delbrueckii_subsp_delbrueckii_DSM_20074.RAST.CDS.298 or Lactobacillus_delbrueckii_subsp_delbrueckii_DSM_20074.RAST.CDS.1767 or Lactobacillus_delbrueckii_subsp_delbrueckii_DSM_20074.RAST.CDS.843 or Lactobacillus_delbrueckii_subsp_delbrueckii_DSM_20074.RAST.CDS.202 or Lactobacillus_delbrueckii_subsp_delbrueckii_DSM_20074.RAST.CDS.205 | -
Glycerol Transport via Channel | Glycerol [cytoplasm] <-> Glycerol [extracellular] | several | - | Lactobacillus_delbrueckii_subsp_delbrueckii_DSM_20074.RAST.CDS.1336 or Lactobacillus_delbrueckii_subsp_delbrueckii_DSM_20074.RAST.CDS.1599 or Lactobacillus_delbrueckii_subsp_delbrueckii_DSM_20074.RAST.CDS.1335 | -
Glycyl-L-glutamine transport via ABC system | ATP [cytoplasm] + Glycyl-L-glutamine [extracellular] + Water [cytoplasm] -> ADP [cytoplasm] + Glycyl-L-glutamine [cytoplasm] + proton [cytoplasm] + hydrogenphosphate [cytoplasm] | several | - | Lactobacillus_delbrueckii_subsp_delbrueckii_DSM_20074.RAST.CDS.820 or Lactobacillus_delbrueckii_subsp_delbrueckii_DSM_20074.RAST.CDS.1775 or Lactobacillus_delbrueckii_subsp_delbrueckii_DSM_20074.RAST.CDS.818 or Lactobacillus_delbrueckii_subsp_delbrueckii_DSM_20074.RAST.CDS.1773 or Lactobacillus_delbrueckii_subsp_delbrueckii_DSM_20074.RAST.CDS.1774 or Lactobacillus_delbrueckii_subsp_delbrueckii_DSM_20074.RAST.CDS.821 or Lactobacillus_delbrueckii_subsp_delbrueckii_DSM_20074.RAST.CDS.298 or Lactobacillus_delbrueckii_subsp_delbrueckii_DSM_20074.RAST.CDS.1869 or Lactobacillus_delbrueckii_subsp_delbrueckii_DSM_20074.RAST.CDS.1767 or Lactobacillus_delbrueckii_subsp_delbrueckii_DSM_20074.RAST.CDS.843 or Lactobacillus_delbrueckii_subsp_delbrueckii_DSM_20074.RAST.CDS.205 or Lactobacillus_delbrueckii_subsp_delbrueckii_DSM_20074.RAST.CDS.202 or Lactobacillus_delbrueckii_subsp_delbrueckii_DSM_20074.RAST.CDS.1723 or Lactobacillus_delbrueckii_subsp_delbrueckii_DSM_20074.RAST.CDS.553 or Lactobacillus_delbrueckii_subsp_delbrueckii_DSM_20074.RAST.CDS.1770 or Lactobacillus_delbrueckii_subsp_delbrueckii_DSM_20074.RAST.CDS.204 or Lactobacillus_delbrueckii_subsp_delbrueckii_DSM_20074.RAST.CDS.1768 or Lactobacillus_delbrueckii_subsp_delbrueckii_DSM_20074.RAST.CDS.1771 or Lactobacillus_delbrueckii_subsp_delbrueckii_DSM_20074.RAST.CDS.425 or Lactobacillus_delbrueckii_subsp_delbrueckii_DSM_20074.RAST.CDS.1103 or Lactobacillus_delbrueckii_subsp_delbrueckii_DSM_20074.RAST.CDS.1922 or Lactobacillus_delbrueckii_subsp_delbrueckii_DSM_20074.RAST.CDS.424 or Lactobacillus_delbrueckii_subsp_delbrueckii_DSM_20074.RAST.CDS.1766 or Lactobacillus_delbrueckii_subsp_delbrueckii_DSM_20074.RAST.CDS.1765 or Lactobacillus_delbrueckii_subsp_delbrueckii_DSM_20074.RAST.CDS.817 or Lactobacillus_delbrueckii_subsp_delbrueckii_DSM_20074.RAST.CDS.203 or Lactobacillus_delbrueckii_subsp_delbrueckii_DSM_20074.RAST.CDS.1769 or Lactobacillus_delbrueckii_subsp_delbrueckii_DSM_20074.RAST.CDS.816 or Lactobacillus_delbrueckii_subsp_delbrueckii_DSM_20074.RAST.CDS.844 or Lactobacillus_delbrueckii_subsp_delbrueckii_DSM_20074.RAST.CDS.1764 | -
Glycyl-L-glutamate transport via ABC system | ATP [cytoplasm] + Glycyl-L-glutamate [extracellular] + Water [cytoplasm] -> ADP [cytoplasm] + Glycyl-L-glutamate [cytoplasm] + proton [cytoplasm] + hydrogenphosphate [cytoplasm] | several | - | Lactobacillus_delbrueckii_subsp_delbrueckii_DSM_20074.RAST.CDS.1775 or Lactobacillus_delbrueckii_subsp_delbrueckii_DSM_20074.RAST.CDS.820 or Lactobacillus_delbrueckii_subsp_delbrueckii_DSM_20074.RAST.CDS.818 or Lactobacillus_delbrueckii_subsp_delbrueckii_DSM_20074.RAST.CDS.1773 or Lactobacillus_delbrueckii_subsp_delbrueckii_DSM_20074.RAST.CDS.821 or Lactobacillus_delbrueckii_subsp_delbrueckii_DSM_20074.RAST.CDS.1774 or Lactobacillus_delbrueckii_subsp_delbrueckii_DSM_20074.RAST.CDS.1771 or Lactobacillus_delbrueckii_subsp_delbrueckii_DSM_20074.RAST.CDS.1768 or Lactobacillus_delbrueckii_subsp_delbrueckii_DSM_20074.RAST.CDS.1103 or Lactobacillus_delbrueckii_subsp_delbrueckii_DSM_20074.RAST.CDS.425 or Lactobacillus_delbrueckii_subsp_delbrueckii_DSM_20074.RAST.CDS.1922 or Lactobacillus_delbrueckii_subsp_delbrueckii_DSM_20074.RAST.CDS.424 or Lactobacillus_delbrueckii_subsp_delbrueckii_DSM_20074.RAST.CDS.1766 or Lactobacillus_delbrueckii_subsp_delbrueckii_DSM_20074.RAST.CDS.204 or Lactobacillus_delbrueckii_subsp_delbrueckii_DSM_20074.RAST.CDS.1869 or Lactobacillus_delbrueckii_subsp_delbrueckii_DSM_20074.RAST.CDS.1767 or Lactobacillus_delbrueckii_subsp_delbrueckii_DSM_20074.RAST.CDS.298 or Lactobacillus_delbrueckii_subsp_delbrueckii_DSM_20074.RAST.CDS.205 or Lactobacillus_delbrueckii_subsp_delbrueckii_DSM_20074.RAST.CDS.202 or Lactobacillus_delbrueckii_subsp_delbrueckii_DSM_20074.RAST.CDS.843 or Lactobacillus_delbrueckii_subsp_delbrueckii_DSM_20074.RAST.CDS.553 or Lactobacillus_delbrueckii_subsp_delbrueckii_DSM_20074.RAST.CDS.1723 or Lactobacillus_delbrueckii_subsp_delbrueckii_DSM_20074.RAST.CDS.1770 or Lactobacillus_delbrueckii_subsp_delbrueckii_DSM_20074.RAST.CDS.1764 or Lactobacillus_delbrueckii_subsp_delbrueckii_DSM_20074.RAST.CDS.844 or Lactobacillus_delbrueckii_subsp_delbrueckii_DSM_20074.RAST.CDS.203 or Lactobacillus_delbrueckii_subsp_delbrueckii_DSM_20074.RAST.CDS.1769 or Lactobacillus_delbrueckii_subsp_delbrueckii_DSM_20074.RAST.CDS.816 or Lactobacillus_delbrueckii_subsp_delbrueckii_DSM_20074.RAST.CDS.1765 or Lactobacillus_delbrueckii_subsp_delbrueckii_DSM_20074.RAST.CDS.817 | -
Transport of Glycylleucine by the Apical Pept1 Amino Acid Transporters | Glycylleucine [extracellular] + proton [extracellular] -> Glycylleucine [cytoplasm] + proton [cytoplasm] | several | - | Lactobacillus_delbrueckii_subsp_delbrueckii_DSM_20074.RAST.CDS.1775 or Lactobacillus_delbrueckii_subsp_delbrueckii_DSM_20074.RAST.CDS.820 or Lactobacillus_delbrueckii_subsp_delbrueckii_DSM_20074.RAST.CDS.1773 or Lactobacillus_delbrueckii_subsp_delbrueckii_DSM_20074.RAST.CDS.818 or Lactobacillus_delbrueckii_subsp_delbrueckii_DSM_20074.RAST.CDS.1774 or Lactobacillus_delbrueckii_subsp_delbrueckii_DSM_20074.RAST.CDS.821 or Lactobacillus_delbrueckii_subsp_delbrueckii_DSM_20074.RAST.CDS.816 or Lactobacillus_delbrueckii_subsp_delbrueckii_DSM_20074.RAST.CDS.1769 or Lactobacillus_delbrueckii_subsp_delbrueckii_DSM_20074.RAST.CDS.203 or Lactobacillus_delbrueckii_subsp_delbrueckii_DSM_20074.RAST.CDS.817 or Lactobacillus_delbrueckii_subsp_delbrueckii_DSM_20074.RAST.CDS.1765 or Lactobacillus_delbrueckii_subsp_delbrueckii_DSM_20074.RAST.CDS.1764 or Lactobacillus_delbrueckii_subsp_delbrueckii_DSM_20074.RAST.CDS.844 or Lactobacillus_delbrueckii_subsp_delbrueckii_DSM_20074.RAST.CDS.1770 or Lactobacillus_delbrueckii_subsp_delbrueckii_DSM_20074.RAST.CDS.553 or Lactobacillus_delbrueckii_subsp_delbrueckii_DSM_20074.RAST.CDS.1723 or Lactobacillus_delbrueckii_subsp_delbrueckii_DSM_20074.RAST.CDS.843 or Lactobacillus_delbrueckii_subsp_delbrueckii_DSM_20074.RAST.CDS.202 or Lactobacillus_delbrueckii_subsp_delbrueckii_DSM_20074.RAST.CDS.205 or Lactobacillus_delbrueckii_subsp_delbrueckii_DSM_20074.RAST.CDS.1869 or Lactobacillus_delbrueckii_subsp_delbrueckii_DSM_20074.RAST.CDS.1767 or Lactobacillus_delbrueckii_subsp_delbrueckii_DSM_20074.RAST.CDS.298 or Lactobacillus_delbrueckii_subsp_delbrueckii_DSM_20074.RAST.CDS.1766 or Lactobacillus_delbrueckii_subsp_delbrueckii_DSM_20074.RAST.CDS.1922 or Lactobacillus_delbrueckii_subsp_delbrueckii_DSM_20074.RAST.CDS.424 or Lactobacillus_delbrueckii_subsp_delbrueckii_DSM_20074.RAST.CDS.1103 or Lactobacillus_delbrueckii_subsp_delbrueckii_DSM_20074.RAST.CDS.425 or Lactobacillus_delbrueckii_subsp_delbrueckii_DSM_20074.RAST.CDS.1768 or Lactobacillus_delbrueckii_subsp_delbrueckii_DSM_20074.RAST.CDS.1771 or Lactobacillus_delbrueckii_subsp_delbrueckii_DSM_20074.RAST.CDS.204 | -
Glycyl-L-methionine transport via ABC system | ATP [cytoplasm] + Glycyl-L-methionine [extracellular] + Water [cytoplasm] -> ADP [cytoplasm] + Glycyl-L-methionine [cytoplasm] + proton [cytoplasm] + hydrogenphosphate [cytoplasm] | several | - | Lactobacillus_delbrueckii_subsp_delbrueckii_DSM_20074.RAST.CDS.1775 or Lactobacillus_delbrueckii_subsp_delbrueckii_DSM_20074.RAST.CDS.820 or Lactobacillus_delbrueckii_subsp_delbrueckii_DSM_20074.RAST.CDS.818 or Lactobacillus_delbrueckii_subsp_delbrueckii_DSM_20074.RAST.CDS.1773 or Lactobacillus_delbrueckii_subsp_delbrueckii_DSM_20074.RAST.CDS.821 or Lactobacillus_delbrueckii_subsp_delbrueckii_DSM_20074.RAST.CDS.1774 or Lactobacillus_delbrueckii_subsp_delbrueckii_DSM_20074.RAST.CDS.1769 or Lactobacillus_delbrueckii_subsp_delbrueckii_DSM_20074.RAST.CDS.203 or Lactobacillus_delbrueckii_subsp_delbrueckii_DSM_20074.RAST.CDS.816 or Lactobacillus_delbrueckii_subsp_delbrueckii_DSM_20074.RAST.CDS.1765 or Lactobacillus_delbrueckii_subsp_delbrueckii_DSM_20074.RAST.CDS.817 or Lactobacillus_delbrueckii_subsp_delbrueckii_DSM_20074.RAST.CDS.1764 or Lactobacillus_delbrueckii_subsp_delbrueckii_DSM_20074.RAST.CDS.844 or Lactobacillus_delbrueckii_subsp_delbrueckii_DSM_20074.RAST.CDS.205 or Lactobacillus_delbrueckii_subsp_delbrueckii_DSM_20074.RAST.CDS.843 or Lactobacillus_delbrueckii_subsp_delbrueckii_DSM_20074.RAST.CDS.202 or Lactobacillus_delbrueckii_subsp_delbrueckii_DSM_20074.RAST.CDS.1869 or Lactobacillus_delbrueckii_subsp_delbrueckii_DSM_20074.RAST.CDS.298 or Lactobacillus_delbrueckii_subsp_delbrueckii_DSM_20074.RAST.CDS.1767 or Lactobacillus_delbrueckii_subsp_delbrueckii_DSM_20074.RAST.CDS.1770 or Lactobacillus_delbrueckii_subsp_delbrueckii_DSM_20074.RAST.CDS.1723 or Lactobacillus_delbrueckii_subsp_delbrueckii_DSM_20074.RAST.CDS.553 or Lactobacillus_delbrueckii_subsp_delbrueckii_DSM_20074.RAST.CDS.1103 or Lactobacillus_delbrueckii_subsp_delbrueckii_DSM_20074.RAST.CDS.425 or Lactobacillus_delbrueckii_subsp_delbrueckii_DSM_20074.RAST.CDS.1771 or Lactobacillus_delbrueckii_subsp_delbrueckii_DSM_20074.RAST.CDS.1768 or Lactobacillus_delbrueckii_subsp_delbrueckii_DSM_20074.RAST.CDS.1766 or Lactobacillus_delbrueckii_subsp_delbrueckii_DSM_20074.RAST.CDS.1922 or Lactobacillus_delbrueckii_subsp_delbrueckii_DSM_20074.RAST.CDS.424 or Lactobacillus_delbrueckii_subsp_delbrueckii_DSM_20074.RAST.CDS.204 | -
Glycyl-L-phenylalanine transport via ABC system | ATP [cytoplasm] + Glycylphenylalanine [extracellular] + Water [cytoplasm] -> ADP [cytoplasm] + Glycylphenylalanine [cytoplasm] + proton [cytoplasm] + hydrogenphosphate [cytoplasm] | several | - | Lactobacillus_delbrueckii_subsp_delbrueckii_DSM_20074.RAST.CDS.820 or Lactobacillus_delbrueckii_subsp_delbrueckii_DSM_20074.RAST.CDS.1775 or Lactobacillus_delbrueckii_subsp_delbrueckii_DSM_20074.RAST.CDS.1773 or Lactobacillus_delbrueckii_subsp_delbrueckii_DSM_20074.RAST.CDS.818 or Lactobacillus_delbrueckii_subsp_delbrueckii_DSM_20074.RAST.CDS.821 or Lactobacillus_delbrueckii_subsp_delbrueckii_DSM_20074.RAST.CDS.1774 or Lactobacillus_delbrueckii_subsp_delbrueckii_DSM_20074.RAST.CDS.817 or Lactobacillus_delbrueckii_subsp_delbrueckii_DSM_20074.RAST.CDS.1765 or Lactobacillus_delbrueckii_subsp_delbrueckii_DSM_20074.RAST.CDS.816 or Lactobacillus_delbrueckii_subsp_delbrueckii_DSM_20074.RAST.CDS.203 or Lactobacillus_delbrueckii_subsp_delbrueckii_DSM_20074.RAST.CDS.1769 or Lactobacillus_delbrueckii_subsp_delbrueckii_DSM_20074.RAST.CDS.844 or Lactobacillus_delbrueckii_subsp_delbrueckii_DSM_20074.RAST.CDS.1764 or Lactobacillus_delbrueckii_subsp_delbrueckii_DSM_20074.RAST.CDS.1723 or Lactobacillus_delbrueckii_subsp_delbrueckii_DSM_20074.RAST.CDS.553 or Lactobacillus_delbrueckii_subsp_delbrueckii_DSM_20074.RAST.CDS.1770 or Lactobacillus_delbrueckii_subsp_delbrueckii_DSM_20074.RAST.CDS.1869 or Lactobacillus_delbrueckii_subsp_delbrueckii_DSM_20074.RAST.CDS.298 or Lactobacillus_delbrueckii_subsp_delbrueckii_DSM_20074.RAST.CDS.1767 or Lactobacillus_delbrueckii_subsp_delbrueckii_DSM_20074.RAST.CDS.843 or Lactobacillus_delbrueckii_subsp_delbrueckii_DSM_20074.RAST.CDS.202 or Lactobacillus_delbrueckii_subsp_delbrueckii_DSM_20074.RAST.CDS.205 or Lactobacillus_delbrueckii_subsp_delbrueckii_DSM_20074.RAST.CDS.204 or Lactobacillus_delbrueckii_subsp_delbrueckii_DSM_20074.RAST.CDS.1922 or Lactobacillus_delbrueckii_subsp_delbrueckii_DSM_20074.RAST.CDS.424 or Lactobacillus_delbrueckii_subsp_delbrueckii_DSM_20074.RAST.CDS.1766 or Lactobacillus_delbrueckii_subsp_delbrueckii_DSM_20074.RAST.CDS.1771 or Lactobacillus_delbrueckii_subsp_delbrueckii_DSM_20074.RAST.CDS.1768 or Lactobacillus_delbrueckii_subsp_delbrueckii_DSM_20074.RAST.CDS.425 or Lactobacillus_delbrueckii_subsp_delbrueckii_DSM_20074.RAST.CDS.1103 | -
Glycyl-L-proline transport via ABC system | ATP [cytoplasm] + Glycylproline [extracellular] + Water [cytoplasm] -> ADP [cytoplasm] + Glycylproline [cytoplasm] + proton [cytoplasm] + hydrogenphosphate [cytoplasm] | several | - | Lactobacillus_delbrueckii_subsp_delbrueckii_DSM_20074.RAST.CDS.820 or Lactobacillus_delbrueckii_subsp_delbrueckii_DSM_20074.RAST.CDS.1775 or Lactobacillus_delbrueckii_subsp_delbrueckii_DSM_20074.RAST.CDS.1773 or Lactobacillus_delbrueckii_subsp_delbrueckii_DSM_20074.RAST.CDS.818 or Lactobacillus_delbrueckii_subsp_delbrueckii_DSM_20074.RAST.CDS.1774 or Lactobacillus_delbrueckii_subsp_delbrueckii_DSM_20074.RAST.CDS.821 or Lactobacillus_delbrueckii_subsp_delbrueckii_DSM_20074.RAST.CDS.204 or Lactobacillus_delbrueckii_subsp_delbrueckii_DSM_20074.RAST.CDS.1922 or Lactobacillus_delbrueckii_subsp_delbrueckii_DSM_20074.RAST.CDS.424 or Lactobacillus_delbrueckii_subsp_delbrueckii_DSM_20074.RAST.CDS.1766 or Lactobacillus_delbrueckii_subsp_delbrueckii_DSM_20074.RAST.CDS.1771 or Lactobacillus_delbrueckii_subsp_delbrueckii_DSM_20074.RAST.CDS.1768 or Lactobacillus_delbrueckii_subsp_delbrueckii_DSM_20074.RAST.CDS.425 or Lactobacillus_delbrueckii_subsp_delbrueckii_DSM_20074.RAST.CDS.1103 or Lactobacillus_delbrueckii_subsp_delbrueckii_DSM_20074.RAST.CDS.1723 or Lactobacillus_delbrueckii_subsp_delbrueckii_DSM_20074.RAST.CDS.553 or Lactobacillus_delbrueckii_subsp_delbrueckii_DSM_20074.RAST.CDS.1770 or Lactobacillus_delbrueckii_subsp_delbrueckii_DSM_20074.RAST.CDS.1869 or Lactobacillus_delbrueckii_subsp_delbrueckii_DSM_20074.RAST.CDS.298 or Lactobacillus_delbrueckii_subsp_delbrueckii_DSM_20074.RAST.CDS.1767 or Lactobacillus_delbrueckii_subsp_delbrueckii_DSM_20074.RAST.CDS.202 or Lactobacillus_delbrueckii_subsp_delbrueckii_DSM_20074.RAST.CDS.843 or Lactobacillus_delbrueckii_subsp_delbrueckii_DSM_20074.RAST.CDS.205 or Lactobacillus_delbrueckii_subsp_delbrueckii_DSM_20074.RAST.CDS.844 or Lactobacillus_delbrueckii_subsp_delbrueckii_DSM_20074.RAST.CDS.1764 or Lactobacillus_delbrueckii_subsp_delbrueckii_DSM_20074.RAST.CDS.817 or Lactobacillus_delbrueckii_subsp_delbrueckii_DSM_20074.RAST.CDS.1765 or Lactobacillus_delbrueckii_subsp_delbrueckii_DSM_20074.RAST.CDS.816 or Lactobacillus_delbrueckii_subsp_delbrueckii_DSM_20074.RAST.CDS.203 or Lactobacillus_delbrueckii_subsp_delbrueckii_DSM_20074.RAST.CDS.1769 | -
Glycyl-L-tyrosine transport via ABC system | ATP [cytoplasm] + Glycyl-L-tyrosine [extracellular] + Water [cytoplasm] -> ADP [cytoplasm] + Glycyl-L-tyrosine [cytoplasm] + proton [cytoplasm] + hydrogenphosphate [cytoplasm] | several | - | Lactobacillus_delbrueckii_subsp_delbrueckii_DSM_20074.RAST.CDS.820 or Lactobacillus_delbrueckii_subsp_delbrueckii_DSM_20074.RAST.CDS.1775 or Lactobacillus_delbrueckii_subsp_delbrueckii_DSM_20074.RAST.CDS.818 or Lactobacillus_delbrueckii_subsp_delbrueckii_DSM_20074.RAST.CDS.1773 or Lactobacillus_delbrueckii_subsp_delbrueckii_DSM_20074.RAST.CDS.1774 or Lactobacillus_delbrueckii_subsp_delbrueckii_DSM_20074.RAST.CDS.821 or Lactobacillus_delbrueckii_subsp_delbrueckii_DSM_20074.RAST.CDS.817 or Lactobacillus_delbrueckii_subsp_delbrueckii_DSM_20074.RAST.CDS.1765 or Lactobacillus_delbrueckii_subsp_delbrueckii_DSM_20074.RAST.CDS.816 or Lactobacillus_delbrueckii_subsp_delbrueckii_DSM_20074.RAST.CDS.1769 or Lactobacillus_delbrueckii_subsp_delbrueckii_DSM_20074.RAST.CDS.203 or Lactobacillus_delbrueckii_subsp_delbrueckii_DSM_20074.RAST.CDS.844 or Lactobacillus_delbrueckii_subsp_delbrueckii_DSM_20074.RAST.CDS.1764 or Lactobacillus_delbrueckii_subsp_delbrueckii_DSM_20074.RAST.CDS.1770 or Lactobacillus_delbrueckii_subsp_delbrueckii_DSM_20074.RAST.CDS.1723 or Lactobacillus_delbrueckii_subsp_delbrueckii_DSM_20074.RAST.CDS.553 or Lactobacillus_delbrueckii_subsp_delbrueckii_DSM_20074.RAST.CDS.843 or Lactobacillus_delbrueckii_subsp_delbrueckii_DSM_20074.RAST.CDS.205 or Lactobacillus_delbrueckii_subsp_delbrueckii_DSM_20074.RAST.CDS.202 or Lactobacillus_delbrueckii_subsp_delbrueckii_DSM_20074.RAST.CDS.1767 or Lactobacillus_delbrueckii_subsp_delbrueckii_DSM_20074.RAST.CDS.1869 or Lactobacillus_delbrueckii_subsp_delbrueckii_DSM_20074.RAST.CDS.298 or Lactobacillus_delbrueckii_subsp_delbrueckii_DSM_20074.RAST.CDS.204 or Lactobacillus_delbrueckii_subsp_delbrueckii_DSM_20074.RAST.CDS.1766 or Lactobacillus_delbrueckii_subsp_delbrueckii_DSM_20074.RAST.CDS.424 or Lactobacillus_delbrueckii_subsp_delbrueckii_DSM_20074.RAST.CDS.1922 or Lactobacillus_delbrueckii_subsp_delbrueckii_DSM_20074.RAST.CDS.425 or Lactobacillus_delbrueckii_subsp_delbrueckii_DSM_20074.RAST.CDS.1103 or Lactobacillus_delbrueckii_subsp_delbrueckii_DSM_20074.RAST.CDS.1771 or Lactobacillus_delbrueckii_subsp_delbrueckii_DSM_20074.RAST.CDS.1768 | -
Glycine Reversible Transport via Proton Symport | Glycine [extracellular] + proton [extracellular] <-> Glycine [cytoplasm] + proton [cytoplasm] | several | - | Lactobacillus_delbrueckii_subsp_delbrueckii_DSM_20074.RAST.CDS.1181 | -
guanine transport in via proton symport | Guanine [extracellular] + proton [extracellular] -> Guanine [cytoplasm] + proton [cytoplasm] | several | - | - | -
H2O Transport via Diffusion | Water [extracellular] <-> Water [cytoplasm] | several | - | - | -
Heme transport via ABC system | ATP [cytoplasm] + Water [cytoplasm] + Protoheme [extracellular] -> ADP [cytoplasm] + proton [cytoplasm] + Protoheme [cytoplasm] + hydrogenphosphate [cytoplasm] | several | 3.6.3.41 | - | -
Mercury (Hg+2) ABC transporter | ATP [cytoplasm] + Water [cytoplasm] + Hg2+ [cytoplasm] -> ADP [cytoplasm] + proton [cytoplasm] + Hg2+ [extracellular] + hydrogenphosphate [cytoplasm] | several | - | Lactobacillus_delbrueckii_subsp_delbrueckii_DSM_20074.RAST.CDS.174 or Lactobacillus_delbrueckii_subsp_delbrueckii_DSM_20074.RAST.CDS.1434 | -
L-histidine reversible transport via proton symport | proton [extracellular] + L-histidine [extracellular] <-> proton [cytoplasm] + L-histidine [cytoplasm] | several | - | - | -
Hypoxanthine Transport | Hypoxanthine [extracellular] <-> Hypoxanthine [cytoplasm] | several | - | Lactobacillus_delbrueckii_subsp_delbrueckii_DSM_20074.RAST.CDS.1531 | -
L-isoleucine transport via ABC system | ATP [cytoplasm] + Water [cytoplasm] + L-isoleucine [extracellular] -> ADP [cytoplasm] + proton [cytoplasm] + L-isoleucine [cytoplasm] + hydrogenphosphate [cytoplasm] | several | - | Lactobacillus_delbrueckii_subsp_delbrueckii_DSM_20074.RAST.CDS.861 or Lactobacillus_delbrueckii_subsp_delbrueckii_DSM_20074.RAST.CDS.865 or Lactobacillus_delbrueckii_subsp_delbrueckii_DSM_20074.RAST.CDS.863 or Lactobacillus_delbrueckii_subsp_delbrueckii_DSM_20074.RAST.CDS.862 or Lactobacillus_delbrueckii_subsp_delbrueckii_DSM_20074.RAST.CDS.864 | -
L-isoleucine reversible transport via proton symport | proton [extracellular] + L-isoleucine [extracellular] <-> proton [cytoplasm] + L-isoleucine [cytoplasm] | several | - | Lactobacillus_delbrueckii_subsp_delbrueckii_DSM_20074.RAST.CDS.13 or Lactobacillus_delbrueckii_subsp_delbrueckii_DSM_20074.RAST.CDS.1985 or Lactobacillus_delbrueckii_subsp_delbrueckii_DSM_20074.RAST.CDS.12 | -
L-leucine transport via ABC system | ATP [cytoplasm] + Water [cytoplasm] + L-leucine [extracellular] -> ADP [cytoplasm] + proton [cytoplasm] + L-leucine [cytoplasm] + hydrogenphosphate [cytoplasm] | several | - | Lactobacillus_delbrueckii_subsp_delbrueckii_DSM_20074.RAST.CDS.861 or Lactobacillus_delbrueckii_subsp_delbrueckii_DSM_20074.RAST.CDS.865 or Lactobacillus_delbrueckii_subsp_delbrueckii_DSM_20074.RAST.CDS.863 or Lactobacillus_delbrueckii_subsp_delbrueckii_DSM_20074.RAST.CDS.862 or Lactobacillus_delbrueckii_subsp_delbrueckii_DSM_20074.RAST.CDS.864 | -
L-leucine reversible transport via proton symport | proton [extracellular] + L-leucine [extracellular] <-> proton [cytoplasm] + L-leucine [cytoplasm] | several | - | Lactobacillus_delbrueckii_subsp_delbrueckii_DSM_20074.RAST.CDS.1985 or Lactobacillus_delbrueckii_subsp_delbrueckii_DSM_20074.RAST.CDS.12 or Lactobacillus_delbrueckii_subsp_delbrueckii_DSM_20074.RAST.CDS.13 | -
L-Lactate Reversible Transport via Proton Symport | proton [extracellular] + L-lactate [extracellular] <-> proton [cytoplasm] + L-lactate [cytoplasm] | several | - | Lactobacillus_delbrueckii_subsp_delbrueckii_DSM_20074.RAST.CDS.1389 | -
maltohexaose transport via ABC system | ATP [cytoplasm] + Water [cytoplasm] + Maltohexaose [extracellular] -> ADP [cytoplasm] + proton [cytoplasm] + Maltohexaose [cytoplasm] + hydrogenphosphate [cytoplasm] | several | - | Lactobacillus_delbrueckii_subsp_delbrueckii_DSM_20074.RAST.CDS.1711 or Lactobacillus_delbrueckii_subsp_delbrueckii_DSM_20074.RAST.CDS.1712 or Lactobacillus_delbrueckii_subsp_delbrueckii_DSM_20074.RAST.CDS.1710 | -
Maltotriose transport via ABC system | ATP [cytoplasm] + Water [cytoplasm] + maltotriose [extracellular] -> ADP [cytoplasm] + proton [cytoplasm] + maltotriose [cytoplasm] + hydrogenphosphate [cytoplasm] | several | 3.6.3 | Lactobacillus_delbrueckii_subsp_delbrueckii_DSM_20074.RAST.CDS.1712 and Lactobacillus_delbrueckii_subsp_delbrueckii_DSM_20074.RAST.CDS.1711 and unknown gene and Lactobacillus_delbrueckii_subsp_delbrueckii_DSM_20074.RAST.CDS.1710 | -
maltose transport via ABC system | ATP [cytoplasm] + Water [cytoplasm] + Maltose [extracellular] -> ADP [cytoplasm] + proton [cytoplasm] + Maltose [cytoplasm] + hydrogenphosphate [cytoplasm] | several | 3.6.3.19 | Lactobacillus_delbrueckii_subsp_delbrueckii_DSM_20074.RAST.CDS.1709 or (Lactobacillus_delbrueckii_subsp_delbrueckii_DSM_20074.RAST.CDS.1712 and Lactobacillus_delbrueckii_subsp_delbrueckii_DSM_20074.RAST.CDS.1711 and Lactobacillus_delbrueckii_subsp_delbrueckii_DSM_20074.RAST.CDS.1710) | -
maltose transport via PEP:Pyr PTS | Maltose [extracellular] + Phosphoenolpyruvate [cytoplasm] -> Maltose 6-phosphate [cytoplasm] + Pyruvate [cytoplasm] | several | - | unknown genes and Lactobacillus_delbrueckii_subsp_delbrueckii_DSM_20074.RAST.CDS.94 and unknown gene | -
mannose transport via ABC transporter | ATP [cytoplasm] + Water [cytoplasm] + D-Mannose [extracellular] -> ADP [cytoplasm] + proton [cytoplasm] + D-Mannose [cytoplasm] + hydrogenphosphate [cytoplasm] | several | - | - | -
D-mannose transport via PEP:Pyr PTS | D-Mannose [extracellular] + Phosphoenolpyruvate [cytoplasm] -> D-Mannose 6-phosphate [cytoplasm] + Pyruvate [cytoplasm] | several | - | Lactobacillus_delbrueckii_subsp_delbrueckii_DSM_20074.RAST.CDS.1184 or (Lactobacillus_delbrueckii_subsp_delbrueckii_DSM_20074.RAST.CDS.1186 and Lactobacillus_delbrueckii_subsp_delbrueckii_DSM_20074.RAST.CDS.1186 and unknown gene and Lactobacillus_delbrueckii_subsp_delbrueckii_DSM_20074.RAST.CDS.94 and Lactobacillus_delbrueckii_subsp_delbrueckii_DSM_20074.RAST.CDS.1185) | -
L-methionyl-L-alanine transport via ABC system | ATP [cytoplasm] + Water [cytoplasm] + L-methionyl-L-alanine [extracellular] -> ADP [cytoplasm] + proton [cytoplasm] + L-methionyl-L-alanine [cytoplasm] + hydrogenphosphate [cytoplasm] | several | - | Lactobacillus_delbrueckii_subsp_delbrueckii_DSM_20074.RAST.CDS.820 or Lactobacillus_delbrueckii_subsp_delbrueckii_DSM_20074.RAST.CDS.1775 or Lactobacillus_delbrueckii_subsp_delbrueckii_DSM_20074.RAST.CDS.1773 or Lactobacillus_delbrueckii_subsp_delbrueckii_DSM_20074.RAST.CDS.818 or Lactobacillus_delbrueckii_subsp_delbrueckii_DSM_20074.RAST.CDS.1774 or Lactobacillus_delbrueckii_subsp_delbrueckii_DSM_20074.RAST.CDS.821 or Lactobacillus_delbrueckii_subsp_delbrueckii_DSM_20074.RAST.CDS.844 or Lactobacillus_delbrueckii_subsp_delbrueckii_DSM_20074.RAST.CDS.1764 or Lactobacillus_delbrueckii_subsp_delbrueckii_DSM_20074.RAST.CDS.817 or Lactobacillus_delbrueckii_subsp_delbrueckii_DSM_20074.RAST.CDS.1765 or Lactobacillus_delbrueckii_subsp_delbrueckii_DSM_20074.RAST.CDS.816 or Lactobacillus_delbrueckii_subsp_delbrueckii_DSM_20074.RAST.CDS.203 or Lactobacillus_delbrueckii_subsp_delbrueckii_DSM_20074.RAST.CDS.1769 or Lactobacillus_delbrueckii_subsp_delbrueckii_DSM_20074.RAST.CDS.204 or Lactobacillus_delbrueckii_subsp_delbrueckii_DSM_20074.RAST.CDS.424 or Lactobacillus_delbrueckii_subsp_delbrueckii_DSM_20074.RAST.CDS.1922 or Lactobacillus_delbrueckii_subsp_delbrueckii_DSM_20074.RAST.CDS.1766 or Lactobacillus_delbrueckii_subsp_delbrueckii_DSM_20074.RAST.CDS.1771 or Lactobacillus_delbrueckii_subsp_delbrueckii_DSM_20074.RAST.CDS.1768 or Lactobacillus_delbrueckii_subsp_delbrueckii_DSM_20074.RAST.CDS.1103 or Lactobacillus_delbrueckii_subsp_delbrueckii_DSM_20074.RAST.CDS.425 or Lactobacillus_delbrueckii_subsp_delbrueckii_DSM_20074.RAST.CDS.1723 or Lactobacillus_delbrueckii_subsp_delbrueckii_DSM_20074.RAST.CDS.553 or Lactobacillus_delbrueckii_subsp_delbrueckii_DSM_20074.RAST.CDS.1770 or Lactobacillus_delbrueckii_subsp_delbrueckii_DSM_20074.RAST.CDS.1869 or Lactobacillus_delbrueckii_subsp_delbrueckii_DSM_20074.RAST.CDS.1767 or Lactobacillus_delbrueckii_subsp_delbrueckii_DSM_20074.RAST.CDS.298 or Lactobacillus_delbrueckii_subsp_delbrueckii_DSM_20074.RAST.CDS.843 or Lactobacillus_delbrueckii_subsp_delbrueckii_DSM_20074.RAST.CDS.205 or Lactobacillus_delbrueckii_subsp_delbrueckii_DSM_20074.RAST.CDS.202 | -
D-methionine transport via ABC system | ATP [cytoplasm] + Water [cytoplasm] + D-Methionine [extracellular] -> ADP [cytoplasm] + proton [cytoplasm] + D-Methionine [cytoplasm] + hydrogenphosphate [cytoplasm] | several | - | unknown gene and Lactobacillus_delbrueckii_subsp_delbrueckii_DSM_20074.RAST.CDS.310 and (Lactobacillus_delbrueckii_subsp_delbrueckii_DSM_20074.RAST.CDS.1630 or Lactobacillus_delbrueckii_subsp_delbrueckii_DSM_20074.RAST.CDS.308) | -
L-methionine S-oxide transport via ABC system | ATP [cytoplasm] + Water [cytoplasm] + L-Methionine Sulfoxide [extracellular] -> ADP [cytoplasm] + proton [cytoplasm] + L-Methionine Sulfoxide [cytoplasm] + hydrogenphosphate [cytoplasm] | several | - | Lactobacillus_delbrueckii_subsp_delbrueckii_DSM_20074.RAST.CDS.310 and (Lactobacillus_delbrueckii_subsp_delbrueckii_DSM_20074.RAST.CDS.1630 or Lactobacillus_delbrueckii_subsp_delbrueckii_DSM_20074.RAST.CDS.308) and unknown gene | -
L-methionine R-oxide transport via ABC system | ATP [cytoplasm] + Water [cytoplasm] + L-methionine-R-sulfoxide [extracellular] -> ADP [cytoplasm] + proton [cytoplasm] + L-methionine-R-sulfoxide [cytoplasm] + hydrogenphosphate [cytoplasm] | several | - | Lactobacillus_delbrueckii_subsp_delbrueckii_DSM_20074.RAST.CDS.310 and (Lactobacillus_delbrueckii_subsp_delbrueckii_DSM_20074.RAST.CDS.308 or Lactobacillus_delbrueckii_subsp_delbrueckii_DSM_20074.RAST.CDS.1630) and unknown gene | -
L-methionine transport via ABC system | ATP [cytoplasm] + Water [cytoplasm] + L-methionine [extracellular] -> ADP [cytoplasm] + proton [cytoplasm] + L-methionine [cytoplasm] + hydrogenphosphate [cytoplasm] | several | - | (Lactobacillus_delbrueckii_subsp_delbrueckii_DSM_20074.RAST.CDS.308 or Lactobacillus_delbrueckii_subsp_delbrueckii_DSM_20074.RAST.CDS.1630) and Lactobacillus_delbrueckii_subsp_delbrueckii_DSM_20074.RAST.CDS.310 and unknown gene | -
Menaquinone secretion (menaquinone 7) | Menaquinone 7 [extracellular] -> Menaquinone 7 [cytoplasm] | several | - | - | -
mannitol transport via PEP:Pyr PTS | D-Mannitol [extracellular] + Phosphoenolpyruvate [cytoplasm] -> D-Mannitol 1-phosphate [cytoplasm] + Pyruvate [cytoplasm] | several | - | unknown gene and Lactobacillus_delbrueckii_subsp_delbrueckii_DSM_20074.RAST.CDS.94 and unknown genes | -
manganese transport in via proton symport | proton [extracellular] + Mn2+ [extracellular] -> proton [cytoplasm] + Mn2+ [cytoplasm] | several | - | - | -
Sodium Proton Antiporter (H:Na Is 1:1) | proton [extracellular] + Sodium [cytoplasm] <-> proton [cytoplasm] + Sodium [extracellular] | several | - | Lactobacillus_delbrueckii_subsp_delbrueckii_DSM_20074.RAST.CDS.1746 or Lactobacillus_delbrueckii_subsp_delbrueckii_DSM_20074.RAST.CDS.1499 or Lactobacillus_delbrueckii_subsp_delbrueckii_DSM_20074.RAST.CDS.1188 or (unknown gene and (Lactobacillus_delbrueckii_subsp_delbrueckii_DSM_20074.RAST.CDS.1746 or Lactobacillus_delbrueckii_subsp_delbrueckii_DSM_20074.RAST.CDS.1499 or Lactobacillus_delbrueckii_subsp_delbrueckii_DSM_20074.RAST.CDS.1188)) | -
Uptake of Nicotinamide Acid | Nicotinamide [extracellular] -> Nicotinamide [cytoplasm] | several | - | - | -
Transport of Ammonium ion | Ammonium [extracellular] <-> Ammonium [cytoplasm] | several | 3.2.1.18 | - | -
O2 transport in via diffusion | O2 [extracellular] -> O2 [cytoplasm] | several | - | - | -
Lead (Pb+2) ABC transporter | ATP [cytoplasm] + Water [cytoplasm] + Lead [cytoplasm] -> ADP [cytoplasm] + proton [cytoplasm] + Lead [extracellular] + hydrogenphosphate [cytoplasm] | several | - | Lactobacillus_delbrueckii_subsp_delbrueckii_DSM_20074.RAST.CDS.1434 or Lactobacillus_delbrueckii_subsp_delbrueckii_DSM_20074.RAST.CDS.174 | -
L-phenylalanine reversible transport via proton symport | proton [extracellular] + L-phenylalanine [extracellular] <-> proton [cytoplasm] + L-phenylalanine [cytoplasm] | several | - | - | -
phosphate transport via ABC system | ATP [cytoplasm] + Water [cytoplasm] + hydrogenphosphate [extracellular] -> ADP [cytoplasm] + proton [cytoplasm] + 2 hydrogenphosphate [cytoplasm] | several | 3.6.3.27 | Lactobacillus_delbrueckii_subsp_delbrueckii_DSM_20074.RAST.CDS.431 and Lactobacillus_delbrueckii_subsp_delbrueckii_DSM_20074.RAST.CDS.429 and Lactobacillus_delbrueckii_subsp_delbrueckii_DSM_20074.RAST.CDS.430 and Lactobacillus_delbrueckii_subsp_delbrueckii_DSM_20074.RAST.CDS.432 | -
Pantothenate sodium symporter | Sodium [extracellular] + (R)-Pantothenate [extracellular] -> Sodium [cytoplasm] + (R)-Pantothenate [cytoplasm] | several | - | - | -
L-proline transport via ABC system | ATP [cytoplasm] + Water [cytoplasm] + L-proline [extracellular] -> ADP [cytoplasm] + proton [cytoplasm] + hydrogenphosphate [cytoplasm] + L-proline [cytoplasm] | several | - | Lactobacillus_delbrueckii_subsp_delbrueckii_DSM_20074.RAST.CDS.622 or Lactobacillus_delbrueckii_subsp_delbrueckii_DSM_20074.RAST.CDS.621 | -
Putrescine-ABC transport | ATP [cytoplasm] + Water [cytoplasm] + Putrescine [extracellular] -> ADP [cytoplasm] + proton [cytoplasm] + hydrogenphosphate [cytoplasm] + Putrescine [cytoplasm] | several | 3.6.3.31 | Lactobacillus_delbrueckii_subsp_delbrueckii_DSM_20074.RAST.CDS.163 and unknown gene and Lactobacillus_delbrueckii_subsp_delbrueckii_DSM_20074.RAST.CDS.164 and Lactobacillus_delbrueckii_subsp_delbrueckii_DSM_20074.RAST.CDS.165 and unknown gene and Lactobacillus_delbrueckii_subsp_delbrueckii_DSM_20074.RAST.CDS.166 and unknown gene | -
riboflavin transport in via proton symport reversible | proton [extracellular] + Riboflavin [extracellular] <-> proton [cytoplasm] + Riboflavin [cytoplasm] | several | - | Lactobacillus_delbrueckii_subsp_delbrueckii_DSM_20074.RAST.CDS.356 | -
salicin transport via PEP:Pyr PTS | Phosphoenolpyruvate [cytoplasm] + Salicin [extracellular] -> Pyruvate [cytoplasm] + Salicin 6-phosphate [cytoplasm] | several | - | unknown genes and Lactobacillus_delbrueckii_subsp_delbrueckii_DSM_20074.RAST.CDS.94 and unknown genes | -
D sorbitol transport via PEPPyr PTS | Phosphoenolpyruvate [cytoplasm] + D-glucitol [extracellular] -> Pyruvate [cytoplasm] + D-Sorbitol 6-phosphate [cytoplasm] | several | - | unknown genes and Lactobacillus_delbrueckii_subsp_delbrueckii_DSM_20074.RAST.CDS.94 and unknown gene and Lactobacillus_delbrueckii_subsp_delbrueckii_DSM_20074.RAST.CDS.110 | -
L-serine reversible transport via proton symport | proton [extracellular] + L-serine [extracellular] <-> proton [cytoplasm] + L-serine [cytoplasm] | several | - | Lactobacillus_delbrueckii_subsp_delbrueckii_DSM_20074.RAST.CDS.1181 | -
Siroheme transport via ABC system | ATP [cytoplasm] + Water [cytoplasm] + Siroheme [extracellular] -> ADP [cytoplasm] + proton [cytoplasm] + hydrogenphosphate [cytoplasm] + Siroheme [cytoplasm] | several | - | - | -
sulfate transport in via proton symport | proton [extracellular] + sulfate [extracellular] <-> proton [cytoplasm] + sulfate [cytoplasm] | several | - | - | -
spermidine transport via ABC system | ATP [cytoplasm] + Water [cytoplasm] + Spermidine [extracellular] -> ADP [cytoplasm] + proton [cytoplasm] + hydrogenphosphate [cytoplasm] + Spermidine [cytoplasm] | several | 3.6.3.31 | unknown gene and Lactobacillus_delbrueckii_subsp_delbrueckii_DSM_20074.RAST.CDS.165 and unknown gene and Lactobacillus_delbrueckii_subsp_delbrueckii_DSM_20074.RAST.CDS.164 and Lactobacillus_delbrueckii_subsp_delbrueckii_DSM_20074.RAST.CDS.166 and unknown gene and Lactobacillus_delbrueckii_subsp_delbrueckii_DSM_20074.RAST.CDS.163 | -
succinate transport via proton symport | proton [extracellular] + Succinate [extracellular] <-> proton [cytoplasm] + Succinate [cytoplasm] | several | - | - | -
sucrose transport via PEP:Pyr PTS | Phosphoenolpyruvate [cytoplasm] + Sucrose [extracellular] -> Pyruvate [cytoplasm] + Sucrose 6-phosphate [cytoplasm] | several | 2.7.1.69 | Lactobacillus_delbrueckii_subsp_delbrueckii_DSM_20074.RAST.CDS.1162 and Lactobacillus_delbrueckii_subsp_delbrueckii_DSM_20074.RAST.CDS.94 and unknown gene and Lactobacillus_delbrueckii_subsp_delbrueckii_DSM_20074.RAST.CDS.1162 | -
thiamine transport via ABC system | ATP [cytoplasm] + Water [cytoplasm] + Thiamin [extracellular] -> ADP [cytoplasm] + proton [cytoplasm] + hydrogenphosphate [cytoplasm] + Thiamin [cytoplasm] | several | - | Lactobacillus_delbrueckii_subsp_delbrueckii_DSM_20074.RAST.CDS.1672 and Lactobacillus_delbrueckii_subsp_delbrueckii_DSM_20074.RAST.CDS.1673 and unknown gene | -
L-threonine reversible transport via proton symport | proton [extracellular] + L-threonine [extracellular] <-> proton [cytoplasm] + L-threonine [cytoplasm] | several | - | - | -
trehalose transport via PEP:Pyr PTS | Phosphoenolpyruvate [cytoplasm] + Trehalose [extracellular] -> Pyruvate [cytoplasm] + alpha,alpha-Trehalose 6-phosphate [cytoplasm] | several | 2.7.1.69 | Lactobacillus_delbrueckii_subsp_delbrueckii_DSM_20074.RAST.CDS.94 and unknown genes | -
L-tryptophan reversible transport via proton symport | proton [extracellular] + L-tryptophan [extracellular] <-> proton [cytoplasm] + L-tryptophan [cytoplasm] | several | - | - | -
L-tyrosine reversible transport via proton symport | proton [extracellular] + L-tyrosine [extracellular] <-> proton [cytoplasm] + L-tyrosine [cytoplasm] | several | - | - | -
uracil transport in via proton symport | proton [extracellular] + uracil [extracellular] -> proton [cytoplasm] + uracil [cytoplasm] | several | - | Lactobacillus_delbrueckii_subsp_delbrueckii_DSM_20074.RAST.CDS.66 | -
L-valine transport via ABC system | ATP [cytoplasm] + Water [cytoplasm] + L-valine [extracellular] -> ADP [cytoplasm] + proton [cytoplasm] + hydrogenphosphate [cytoplasm] + L-valine [cytoplasm] | several | - | Lactobacillus_delbrueckii_subsp_delbrueckii_DSM_20074.RAST.CDS.861 or Lactobacillus_delbrueckii_subsp_delbrueckii_DSM_20074.RAST.CDS.865 or Lactobacillus_delbrueckii_subsp_delbrueckii_DSM_20074.RAST.CDS.863 or Lactobacillus_delbrueckii_subsp_delbrueckii_DSM_20074.RAST.CDS.862 or Lactobacillus_delbrueckii_subsp_delbrueckii_DSM_20074.RAST.CDS.864 | -
L-valine reversible transport via proton symport | proton [extracellular] + L-valine [extracellular] <-> proton [cytoplasm] + L-valine [cytoplasm] | several | - | Lactobacillus_delbrueckii_subsp_delbrueckii_DSM_20074.RAST.CDS.1985 or Lactobacillus_delbrueckii_subsp_delbrueckii_DSM_20074.RAST.CDS.12 or Lactobacillus_delbrueckii_subsp_delbrueckii_DSM_20074.RAST.CDS.13 | -

Subsystem: Transport, extracellular